One subsystem of AGORA2 Bacteroides fragilis str DS 208, a genome-scale metabolic model of Bacteroides fragilis str DS 208, version 2.01: 12 reactions and 13 genes.

reaction | equation | compartment | EC | gene rule | PMID
3,4-Dihydroxy-2-butanone-4-phosphate synthase | D-ribulose 5-phosphate(2-) → 3,4-dihydroxy-2-butanone 4-phosphate + Formate + H+ | cytosol | 4.1.99.12 | M072_RS17670 and M072_RS17670 | -
riboflavin synthase | 4-(1-D-Ribitylamino)-5-aminouracil + 3,4-dihydroxy-2-butanone 4-phosphate → 6,7-Dimethyl-8-(1-D-ribityl)lumazine + 2 H2O + phosphate | cytosol | 2.5.1.9 | M072_RS16235 | -
riboflavin synthase | 2 6,7-Dimethyl-8-(1-D-ribityl)lumazine → 4-(1-D-Ribitylamino)-5-aminouracil + Riboflavin | cytosol | 2.5.1.9 | M072_RS08635 | -
Riboflavin Kinase | ATP + Riboflavin → ADP + FMN + H+ | cytosol | 2.7.1.26 | M072_RS02265 and M072_RS02265 | -
FMN Adenylyltransferase | ATP + FMN + H+ → FAD + Diphosphate | cytosol | 2.7.7.2 | M072_RS02265 and M072_RS02265 | -
Ferroxidase | 4 Fe2+ + 4 H+ + O2 → 4 Fe3+ + 2 H2O | cytosol | 1.16.3.1 | M072_RS14465 | -
GTP cyclohydrolase II | GTP + 3 H2O → 2,5-Diamino-6-hydroxy-4-(5-phosphoribosylamino)-pyrimidine + Formate + 2 H+ + Diphosphate | cytosol | 3.5.4.25 | M072_RS17670 | -
diaminohydroxyphosphoribosylaminopyrimidine deaminase | 2,5-Diamino-6-hydroxy-4-(5-phosphoribosylamino)-pyrimidine + H2O + H+ → 5-Amino-6-(5-phosphoribosylamino)uracil + Ammonium | cytosol | 3.5.4.26 | M072_RS18020 and (M072_RS11610 or M072_RS18020) | -
5-amino-6-(5-phosphoribosylamino)uracil reductase | 5-Amino-6-(5-phosphoribosylamino)uracil + H+ + NADPH → 5-Amino-6-(5-phosphoribitylamino)uracil + NADP+ | cytosol | 1.1.1.193 | M072_RS18020 or M072_RS11610 | -
pyrimidine phosphatase | 5-Amino-6-(5-phosphoribitylamino)uracil + H2O → 4-(1-D-Ribitylamino)-5-aminouracil + phosphate | cytosol | 3.1.3.- | - | -
GTP diphosphokinase | ATP + GTP → AMP + Guanosine 3-diphosphate 5-triphosphate + H+ | cytosol | 2.7.6.5 | M072_RS11245 or M072_RS17010 | -
5-Nucleotidase (dTMP) | H2O + NMN → phosphate + N-Ribosylnicotinamide | cytosol | 3.1.3.35, 3.1.3.5, 3.1.3.89 | M072_RS12620 or M072_RS17800 or M072_RS17805 or M072_RS08425 | -

Genes: M072_RS18020, M072_RS11610, M072_RS17670, M072_RS14465, M072_RS02265, M072_RS11245, M072_RS17010, M072_RS12620, M072_RS17800, M072_RS17805, M072_RS08425, M072_RS16235, M072_RS08635

Subsystem: Vitamin B2 metabolism